Ribosome 50S subunit in Rippkaea orientalis PCC 8801

Genome GCF_000021805.1 (Cyanobacteriota); 32 of 33 orthologous groups present.

- RplA, Ribosomal protein L1 (COG0081): PCC8801_RS08450 (WP_012595059.1, 238 aa)
- RplB, Ribosomal protein L2 (COG0090): PCC8801_RS01235 (WP_012593629.1, 276 aa)
- RplC, Ribosomal protein L3 (COG0087): PCC8801_RS01250 (WP_012593632.1, 212 aa)
- RplD, Ribosomal protein L4 (COG0088): PCC8801_RS01245 (WP_012593631.1, 211 aa)
- RplE, Ribosomal protein L5 (COG0094): PCC8801_RS01190 (WP_012593620.1, 180 aa)
- RplF, Ribosomal protein L6P/L9E (COG0097): PCC8801_RS01180 (WP_012593618.1, 179 aa)
- RplI, Ribosomal protein L9 (COG0359): PCC8801_RS13905 (WP_012596117.1, 152 aa)
- RplJ, Ribosomal protein L10 (COG0244): PCC8801_RS08445 (WP_012595058.1, 189 aa)
- RplK, Ribosomal protein L11 (COG0080): PCC8801_RS08455 (WP_012595060.1, 141 aa)
- RplL, Ribosomal protein L7/L12 (COG0222): PCC8801_RS08440 (WP_012595057.1, 132 aa)
- RplM, Ribosomal protein L13 (COG0102): PCC8801_RS01120 (WP_012593605.1, 151 aa)
- RplN, Ribosomal protein L14 (COG0093): PCC8801_RS01200 (WP_012593622.1, 122 aa)
- RplO, Ribosomal protein L15 (COG0200): PCC8801_RS01165 (WP_012593615.1, 159 aa)
- RplP, Ribosomal protein L16/L10AE (COG0197): PCC8801_RS01215 (WP_012593625.1, 139 aa)
- RplQ, Ribosomal protein L17 (COG0203): PCC8801_RS01130 (WP_012593607.1, 116 aa)
- RplR, Ribosomal protein L18 (COG0256): PCC8801_RS01175 (WP_012593617.1, 120 aa)
- RplS, Ribosomal protein L19 (COG0335): PCC8801_RS08475 (WP_012595063.1, 120 aa)
- RplT, Ribosomal protein L20 (COG0292): PCC8801_RS12750 (WP_012595877.1, 117 aa)
- RplU, Ribosomal protein L21 (COG0261): PCC8801_RS16305 (WP_012596576.1, 123 aa)
- RplV, Ribosomal protein L22 (COG0091): PCC8801_RS01225 (WP_012593627.1, 120 aa)
- RplW, Ribosomal protein L23 (COG0089): PCC8801_RS01240 (WP_012593630.1, 100 aa)
- RplX, Ribosomal protein L24 (COG0198): PCC8801_RS01195 (WP_012593621.1, 117 aa)
- RplY, Ribosomal protein L25 (general stress protein Ctc) (COG1825): PCC8801_RS03480 (WP_012594068.1, 108 aa)
- RpmA, Ribosomal protein L27 (COG0211): PCC8801_RS16300 (WP_012596575.1, 87 aa)
- RpmB, Ribosomal protein L28 (COG0227): PCC8801_RS13500 (WP_012596033.1, 78 aa)
- RpmC, Ribosomal protein L29 (COG0255): PCC8801_RS01210 (WP_012593624.1, 78 aa)
- RpmE, Ribosomal protein L31 (COG0254): PCC8801_RS01110 (WP_012593603.1, 82 aa)
- RpmF, Ribosomal protein L32 (COG0333): PCC8801_RS13155 (WP_012595962.1, 57 aa)
- RpmG, Ribosomal protein L33 (COG0267): PCC8801_RS22555 (WP_012594994.1, 64 aa)
- RpmH, Ribosomal protein L34 (COG0230): PCC8801_RS22815 (WP_071819093.1, 45 aa)
- RpmI, Ribosomal protein L35 (COG0291): PCC8801_RS12755 (WP_012595878.1, 67 aa)
- RpmJ, Ribosomal protein L36 (COG0257): PCC8801_RS22430 (WP_012593611.1, 37 aa)
Not found in this genome: RpmD (COG1841)
